MapMan bin: Cell cycle organisation > mitosis and meiosis > sister chromatid separation > spindle assembly checkpoint machinery > checkpoint protein (TANMEI)
Species: Musa acuminata
Database: MapMan bin assignment (PLAZA 5.0)
Identifier: 13.3.4.5.7
Parent bin: Cell cycle organisation > mitosis and meiosis > sister chromatid separation > spindle assembly checkpoint machinery

Genes assigned to this bin (1):
- Ma09_g24830
